# Cell cycle organisation > mitosis and meiosis > meiotic recombination > meiotic crossover > FANCM-MHF DNA remodeling complex > component MHF1

Organism: Durio zibethinus
Source: MapMan bin assignment (PLAZA 5.0)

Genes assigned to this bin (1):
- Duzib068G0404

Identifier: 13.3.5.5.4.2
Parent bin: Cell cycle organisation > mitosis and meiosis > meiotic recombination > meiotic crossover > FANCM-MHF DNA remodeling complex
